L-aspartate biosynthesis

Organism: Sorghum bicolor
Source: SorghumBicolorCyc table of 20230103 (computationally predicted pathway/genome database)

Identifier: ASPARTATESYN-PWY
Synonyms: L-aspartate biosynthesis and degradation
Pathway class: L-aspartate Biosynthesis
Part of: superpathway of L-threonine biosynthesis; superpathway of L-isoleucine biosynthesis I
Linked pathways: L-aspartate -> L-homoserine biosynthesis -> NAD de novo biosynthesis I (from aspartate) -> Amino Acid Biosynthesis -> phosphopantothenate biosynthesis I; oxaloacetate -> TCA cycle I (prokaryotic)
Evidence in the reference record: experimental

Summary (from the reference record of this pathway):
In addition to be a building block for protein synthesis, aspartate, along with glutamate, glutamine, and asparagine are used to transport nitrogen through out the plant, and they represent 70% total free amino acids in Arabidopsis. Nitrogen is first assimilated from the soil into glutamine and glutamate via glutamine synthetase and glutamate synthase, and later into aspartate and asparagine via aspartate aminotransferase and asparagine synthetase. There are six genes in Arabidopsis that encode aspartate aminotransferase, two for the cytosolic isoform (ASP2 and ASP4), two (ASP5 and AtAAT) for the chloroplast, one (ASP1) for mitochondrial, and one (ASP3) for peroxisomal. ASP2 encodes the major cytosolic isoform. It is responsible for synthesizing the bulk of aspartate in the light, which supplies the precursor for asparagine synthesis in the dark[PMID 12068109]. The chloroplast, mitochondrial and peroxisomal isoforms, along with malate dehydrogenase, are predicted to be involved in shuttling reducing powers (NADH) between subcellular compartments via the malate-aspartate shuttle[PMID 16623902].

Reaction steps:
1. oxaloacetate + L-glutamate <=> L-aspartate + 2-oxoglutarate (EC 2.6.1.1; ASPAMINOTRANS-RXN)
   enzyme: aspartate transaminase, encoded by Sobic.003G303300, Sobic.003G370800, Sobic.009G149400, Sobic.004G104700, Sobic.004G331700, Sobic.007G167950

Genes (6): Sobic.003G303300, Sobic.003G370800, Sobic.009G149400, Sobic.004G104700, Sobic.004G331700, Sobic.007G167950
